AGORA2 Paenibacillus ihumii DSM 100664: NAD metabolism
Organism: Paenibacillus ihumii DSM 100664
19 reactions and 21 genes.
Reactions are grouped by the subsystem they have in other AGORA2 strains.

- L-aspartate + Water + O2 → Hydrogen peroxide + Ammonium + Oxaloacetate in the cytoplasm. L-aspartate oxidase (EC 1.4.3.16), encoded by BN2762_RS02165.
- L-aspartate + Fumarate → proton + Iminoaspartate + Succinate in the cytoplasm. L-aspartate oxidase (EC 1.4.3.16), no gene assigned.
- Dihydroxyacetone phosphate + Iminoaspartate → 2 Water + hydrogenphosphate + quinolinate(2-) in the cytoplasm. quinolinate synthase (EC 4.1.99.-), encoded by BN2762_RS02160.
- 2 proton + 5-Phospho-alpha-D-ribose 1-diphosphate + quinolinate(2-) → Carbon dioxide + Nicotinate D-ribonucleotide + Diphosphate in the cytoplasm. Nicotinate-Nucleotide Diphosphorylase (Carboxylating) (EC 2.4.2.19), encoded by BN2762_RS02170.
- ATP + proton + Nicotinate D-ribonucleotide → Deamino-NAD+ + Diphosphate in the cytoplasm. Nicotinate-Nucleotide Adenylyltransferase (EC 2.7.7.1, 2.7.7.18), encoded by BN2762_RS12690.
- ATP + Deamino-NAD+ + Ammonium → AMP + proton + Nicotinamide adenine dinucleotide + Diphosphate in the cytoplasm. NAD synthase (nh3) (EC 6.3.1.5, 6.3.5.1), encoded by BN2762_RS08165 or BN2762_RS04940.
- 5,6-Dimethylbenzimidazole + Nicotinate D-ribonucleotide → N1-(5-Phospho-alpha-D-ribosyl)-5,6-dimethylbenzimidazole + proton + Nicotinate in the cytoplasm. Nicotinate-nucleotide dimethylbenzimidazole phosphoribosyltransferase (EC 2.4.2.21), encoded by BN2762_RS22555.
- ATP + Water + Nicotinate + 5-Phospho-alpha-D-ribose 1-diphosphate → ADP + Nicotinate D-ribonucleotide + hydrogenphosphate + Diphosphate in the cytoplasm. nicotinic acid mononucleotide pyrophosphorylase (EC 6.3.4.21), encoded by BN2762_RS18575 or BN2762_RS04945.
- Water + Nicotinate D-ribonucleotide → Nicotinate D-ribonucleoside + hydrogenphosphate in the cytoplasm. Nicotinate D-Ribonucleotide Phosphohydrolase (EC 3.1.3.-, 3.1.3.5), encoded by BN2762_RS24600 or BN2762_RS24550 or BN2762_RS09490.
- proton + Nicotinate + alpha-D-Ribose 1-phosphate ⇌ Nicotinate D-ribonucleoside + hydrogenphosphate in the cytoplasm. nucleotide phosphatase (EC 2.4.2.1), encoded by BN2762_RS14845 or BN2762_RS01425 or BN2762_RS06935.
- Water + NMN ⇌ Ammonium + Nicotinate D-ribonucleotide in the cytoplasm. Nicotinamide-D-Ribonucleotide Amidohydrolase (EC 3.5.1.42), encoded by BN2762_RS18670.
- proton + Nicotinate + 5-Phospho-alpha-D-ribose 1-diphosphate → Nicotinate D-ribonucleotide + Diphosphate in the cytoplasm. NAPRTase (EC 2.4.2.11), encoded by BN2762_RS04945 or BN2762_RS18575.
- L-aspartate + O2 → Hydrogen peroxide + proton + Iminoaspartate in the cytoplasm. L-aspartate oxidase (EC 1.4.3.16), encoded by BN2762_RS02165.
- ATP + Nicotinamide adenine dinucleotide → ADP + proton + Nicotinamide adenine dinucleotide phosphate in the cytoplasm. NAD Kinase (EC 2.7.1.23), encoded by BN2762_RS04900.
- dTTP + Nicotinamide adenine dinucleotide → dTDP + proton + Nicotinamide adenine dinucleotide phosphate in the cytoplasm. NAD kinase (dTTP) (EC 2.7.1.23), encoded by BN2762_RS04900.
- ATP + proton + NMN → Nicotinamide adenine dinucleotide + Diphosphate in the cytoplasm. nicotinamide-nucleotide adenylyltransferase (EC 2.7.7.1, 2.7.7.18), encoded by BN2762_RS12690.
- Hydrogen peroxide + proton + Nicotinamide adenine dinucleotide - reduced → 2 Water + Nicotinamide adenine dinucleotide in the cytoplasm. NADH peroxidase, encoded by BN2762_RS11275 or BN2762_RS11270.
- hydrogenphosphate + N-Ribosylnicotinamide ⇌ proton + Nicotinamide + alpha-D-Ribose 1-phosphate in the cytoplasm. Purine-Nucleoside Phosphorylase (EC 2.4.2.-, 2.4.2.1), encoded by BN2762_RS06935 or BN2762_RS01425 or BN2762_RS14845 or BN2762_RS14845.
- Water + Nicotinamide → Nicotinate + Ammonium in the cytoplasm. nicotinamidase (EC 3.5.1.19), encoded by BN2762_RS04950 or BN2762_RS18580.

Genes: BN2762_RS02165, BN2762_RS04900, BN2762_RS08165, BN2762_RS04940, BN2762_RS18575, BN2762_RS04945, BN2762_RS12690, BN2762_RS04950, BN2762_RS18580, BN2762_RS22555, BN2762_RS02170, BN2762_RS14845, BN2762_RS01425, BN2762_RS06935, BN2762_RS11275, BN2762_RS11270, BN2762_RS24600, BN2762_RS24550, BN2762_RS09490, BN2762_RS02160, BN2762_RS18670